L-tryptophan biosynthesis in Kocuria tytonis

Class: Amino-acid biosynthesis. Proteins placed by automatic annotation (unreviewed entries).

Sub-pathway: L-tryptophan from chorismate
Step 1 of 5: anthranilate synthase (EC 4.1.3.27). Genes: trpE (C1C97_002150, A0A495AAM2)
  chorismate + L-glutamine = anthranilate + pyruvate + L-glutamate + H(+) [RHEA:21732]
Step 2 of 5: anthranilate phosphoribosyltransferase (EC 2.4.2.18). Genes: trpD (C1C97_001625, A0A495A972)
  N-(5-phospho-beta-D-ribosyl)anthranilate + diphosphate = 5-phospho-alpha-D-ribose 1-diphosphate + anthranilate [RHEA:11768]
Step 5 of 5: tryptophan synthase (EC 4.2.1.20). Genes: trpA (C1C97_002130, A0A495ABD9)
  (1S,2R)-1-C-(indol-3-yl)glycerol 3-phosphate + L-serine = D-glyceraldehyde 3-phosphate + L-tryptophan + H2O [RHEA:10532]
Step 5 of 5: tryptophan synthase (EC 4.2.1.20); indole-3-glycerol-phosphate synthase (EC 4.1.1.48). Genes: trpB (C1C97_002135, A0A495A901)
  (1S,2R)-1-C-(indol-3-yl)glycerol 3-phosphate + L-serine = D-glyceraldehyde 3-phosphate + L-tryptophan + H2O [RHEA:10532]
  1-(2-carboxyphenylamino)-1-deoxy-D-ribulose 5-phosphate + H(+) = (1S,2R)-1-C-(indol-3-yl)glycerol 3-phosphate + CO2 + H2O [RHEA:23476]
